Organism: Coffea canephora
Source: MapMan bin assignment (PLAZA 5.0)

Genes assigned to this bin (1):
- Cc05_g07440

MapMan bin: Protein homeostasis > ubiquitin-proteasome system > ubiquitin-fold protein conjugation > ubiquitin conjugation (ubiquitylation) > ubiquitin-ligase E3 activities > RING-domain E3 ligase activities > E3 ubiquitin ligase (FLY)
Identifier: 19.2.2.1.4.3.8
Parent bin: Protein homeostasis > ubiquitin-proteasome system > ubiquitin-fold protein conjugation > ubiquitin conjugation (ubiquitylation) > ubiquitin-ligase E3 activities > RING-domain E3 ligase activities
